Organism: Citrus clementina
Source: MapMan bin assignment (PLAZA 5.0)

Genes assigned to this bin (3):
- LOC18032218 (guanylate kinase 3, chloroplastic)
- LOC18031440 (guanylate kinase 2)
- LOC18037624 (guanylate kinase 3, chloroplastic)

MapMan bin: Nucleotide metabolism > purines > phosphotransfers > guanylate kinase
Identifier: 6.1.4.2
Parent bin: Nucleotide metabolism > purines > phosphotransfers
